Organism: Exserohilum turcica Et28A. Proteins placed by automatic annotation (unreviewed entries).

Member: very-long-chain (3R)-3-hydroxyacyl-CoA dehydratase (EC 4.2.1.134). Genes: SETTUDRAFT_43262 (R0IDT4), SETTUDRAFT_163403 (R0IRI7)
  a very-long-chain (3R)-3-hydroxyacyl-CoA = a very-long-chain (2E)-enoyl-CoA + H2O [RHEA:45812]
Member: very-long-chain 3-oxoacyl-CoA reductase (EC 1.1.1.330). Genes: SETTUDRAFT_42697 (R0IF84)
  a very-long-chain (3R)-3-hydroxyacyl-CoA + NADP(+) = a very-long-chain 3-oxoacyl-CoA + NADPH + H(+) [RHEA:48680]

Pathway: fatty acid biosynthesis (lipid metabolism) in Exserohilum turcica Et28A.
